Sulfur metabolism - Rhodovulum sp. P5
KEGG pathway rhc00920
Organism: Rhodovulum sp. P5 (Prokaryotes > Bacteria > Alphaproteobacteria > Rhodovulum)
Projected from a reference pathway through KEGG orthologs, so not all of it need apply to this organism.
Class: Metabolism > Energy metabolism

Cysteine biosynthesis, serine => cysteine (module M00021, complete in this genome):
(1) L-Serine => O-Acetyl-L-serine. L-Serine + Acetyl-CoA <=> O-Acetyl-L-serine + CoA (R00586, EC 2.3.1.30). Catalysed by serine O-acetyltransferase: RGUI_1059, RGUI_1100.
(2) O-Acetyl-L-serine + Hydrogen sulfide => L-Cysteine. O-Acetyl-L-serine + Hydrogen sulfide <=> L-Cysteine + Acetate (R00897, EC 2.5.1.47). Catalysed by cysteine synthase: RGUI_1021, RGUI_3143.

Assimilatory sulfate reduction, sulfate => H2S (module M00176, partly present):
(1) Sulfate <=> Adenylyl sulfate. ATP + Sulfate <=> Diphosphate + Adenylyl sulfate (R00529, EC 2.7.7.4). Catalysed by sulfate adenylyltransferase: RGUI_2130.
(2) Adenylyl sulfate => 3'-Phosphoadenylyl sulfate. Reaction R00509. No gene is listed for this step.
(3) 3'-Phosphoadenylyl sulfate => Sulfite. Thioredoxin + 3'-Phosphoadenylyl sulfate <=> Thioredoxin disulfide + Sulfite + Adenosine 3',5'-bisphosphate (R02021, EC 1.8.4.8). Catalysed by phosphoadenosine phosphosulfate reductase: RGUI_0587, RGUI_4273.
(4) Sulfite <=> Hydrogen sulfide. Hydrogen sulfide + 3 NADP+ + 3 H2O <=> Sulfite + 3 NADPH + 3 H+ (R00858, EC 1.8.1.2). Catalysed by sulfite reductase (NADPH) flavoprotein alpha-component: RGUI_3826; sulfite reductase (NADPH) hemoprotein beta-component: RGUI_4274.

Dimethylsulfoniopropionate (DMSP) degradation, demethylation pathway, DMSP => methanethiol (module M00990, partly present):
(1) S,S-Dimethyl-beta-propiothetin => 3-(Methylthio)propanoate. Reaction R10333. No gene is listed for this step.
(2) 3-(Methylthio)propanoate => 3-(Methylthio)propanoyl-CoA. ATP + 3-(Methylthio)propanoate + CoA <=> AMP + Diphosphate + 3-(Methylthio)propanoyl-CoA (R10820, EC 6.2.1.44). Catalysed by 3-(methylthio)propionyl---CoA ligase: RGUI_0924.
(3) 3-(Methylthio)propanoyl-CoA => 3-(Methylthio)acryloyl-CoA. 3-(Methylthio)propanoyl-CoA + Acceptor <=> 3-(Methylthio)acryloyl-CoA + Reduced acceptor (R11130, EC 1.3.99.41). Catalysed by 3-(methylsulfanyl)propanoyl-CoA dehydrogenase: RGUI_0913, RGUI_2089.
(4) 3-(Methylthio)acryloyl-CoA => Methanethiol + Acetaldehyde. Reaction R10936. No gene is listed for this step.

Further reactions:
- Thiosulfate => Sulfate. Thiosulfate + 5 H2O + 8 Ferricytochrome c <=> 2 Sulfate + 8 Ferrocytochrome c + 10 H+ (R10151). Catalysed by L-cysteine S-thiosulfotransferase: RGUI_3428; L-cysteine S-thiosulfotransferase: RGUI_3425; S-sulfosulfanyl-L-cysteine sulfohydrolase: RGUI_3429; sulfane dehydrogenase subunit SoxC: RGUI_3430; sulfur-oxidizing protein SoxY: RGUI_0952, RGUI_0961, RGUI_3426; sulfur-oxidizing protein SoxZ: RGUI_3427; S-disulfanyl-L-cysteine oxidoreductase SoxD: RGUI_3431.
- Hydrogen sulfide => Sulfur. Hydrogen sulfide + 2 Ferricytochrome c <=> Sulfur + 2 Ferrocytochrome c + 2 H+ (R09499, EC 1.8.2.3). Catalysed by sulfide dehydrogenase [flavocytochrome c] flavoprotein chain: RGUI_0082.
- 3'-Phosphoadenylyl sulfate => Adenylyl sulfate. 3'-Phosphoadenylyl sulfate + H2O <=> Adenylyl sulfate + Orthophosphate (R00508, EC 3.1.3.7). Catalysed by 3'(2'), 5'-bisphosphate nucleotidase: RGUI_2559.
- O-Succinyl-L-homoserine + Hydrogen sulfide => Succinate + L-Homocysteine. O-Succinyl-L-homoserine + Hydrogen sulfide <=> L-Homocysteine + Succinate (R01288, EC 2.5.1.-). Catalysed by O-succinylhomoserine sulfhydrylase: RGUI_1185.
- Hydrogen sulfide => Polysulfide. n Hydrogen sulfide + n Quinone <=> Polysulfide + n Hydroquinone (R10152, EC 1.8.5.4). Catalysed by sulfide:quinone oxidoreductase: RGUI_0474, RGUI_2941, RGUI_3252.
- Sulfite => Sulfate. Sulfite + Quinone + H2O <=> Sulfate + Hydroquinone (R11487, EC 1.8.5.6). Catalysed by sulfite dehydrogenase (quinone) subunit SoeA: RGUI_4095; sulfite dehydrogenase (quinone) subunit SoeB: RGUI_4093; sulfite dehydrogenase (quinone) subunit SoeC: RGUI_4092.
- Methanethiol => Hydrogen sulfide. Methanethiol + Oxygen + H2O <=> Hydrogen sulfide + Formaldehyde + Hydrogen peroxide (R01851, EC 1.8.3.4). Catalysed by methanethiol oxidase: RGUI_4324.
- Thiosulfate => Sulfite. Thiosulfate + Cyanide ion <=> Sulfite + Thiocyanate (R01931, EC 2.8.1.1). Catalysed by thiosulfate/3-mercaptopyruvate sulfurtransferase: RGUI_1033, RGUI_3349.
- L-Homoserine => O-Succinyl-L-homoserine. Succinyl-CoA + L-Homoserine <=> CoA + O-Succinyl-L-homoserine (R01777, EC 2.3.1.46). Catalysed by homoserine O-succinyltransferase/O-acetyltransferase: RGUI_0126.
- (2R)-2-Hydroxy-4-(methylsulfanyl)butanoate => (2R)-4-(Dimethylsulfaniumyl)-2-hydroxybutanoate. S-Adenosyl-L-methionine + (2R)-2-Hydroxy-4-(methylsulfanyl)butanoate <=> S-Adenosyl-L-homocysteine + (2R)-4-(Dimethylsulfaniumyl)-2-hydroxybutanoate (R12666, EC 2.1.1.373). Catalysed by 2-hydroxy-4-(methylsulfanyl)butanoate S-methyltransferase: RGUI_3553.

Other genes on the map:
- RGUI_0796: Taurine-binding periplasmic protein TauA [K15551]
- RGUI_0798: Taurine transport system permease protein TauC [K15552]
- RGUI_0797: Taurine transport ATP-binding protein TauB [K10831; EC 7.6.2.7]

Modules complete in this genome:
- Cysteine biosynthesis, serine => cysteine (M00021)
- Sulfur oxidation, SOX system, thiosulfate => sulfate (M00595)
